Arginine biosynthesis - Atribacter laminatus
KEGG pathway alam00220
Organism: Atribacter laminatus (Prokaryotes > Bacteria > Atribacterota > Atribacter)
Projected from a reference pathway through KEGG orthologs, so not all of it need apply to this organism.
Class: Metabolism > Amino acid metabolism

Ornithine biosynthesis, glutamate => ornithine (module M00028, complete in this genome):
1) L-Glutamate => N-Acetyl-L-glutamate. Acetyl-CoA + L-Glutamate <=> CoA + N-Acetyl-L-glutamate (R00259, EC 2.3.1.1). Catalysed by glutamate N-acetyltransferase / amino-acid N-acetyltransferase: argJ (RT761_01487).
2) N-Acetyl-L-glutamate => N-Acetyl-L-glutamate 5-phosphate. ATP + N-Acetyl-L-glutamate <=> ADP + N-Acetyl-L-glutamate 5-phosphate (R02649, EC 2.7.2.8). Catalysed by acetylglutamate kinase: argB (RT761_01488).
3) N-Acetyl-L-glutamate 5-phosphate => N-Acetyl-L-glutamate 5-semialdehyde. N-Acetyl-L-glutamate 5-semialdehyde + Orthophosphate + NADP+ <=> N-Acetyl-L-glutamate 5-phosphate + NADPH + H+ (R03443, EC 1.2.1.38). Catalysed by N-acetyl-gamma-glutamyl-phosphate reductase: argC (RT761_01486).
4) N-Acetyl-L-glutamate 5-semialdehyde => N-Acetylornithine. N-Acetylornithine + 2-Oxoglutarate <=> N-Acetyl-L-glutamate 5-semialdehyde + L-Glutamate (R02283, EC 2.6.1.11). Catalysed by acetylornithine/N-succinyldiaminopimelate aminotransferase: argD (RT761_01489).
5) N-Acetylornithine => L-Ornithine. N-Acetylornithine + H2O <=> Acetate + L-Ornithine (R00669, EC 3.5.1.16). Catalysed by acetylornithine deacetylase: argE (RT761_00269). Alternatively: N-Acetylornithine + L-Glutamate <=> L-Ornithine + N-Acetyl-L-glutamate (R02282, EC 2.3.1.35). Catalysed by glutamate N-acetyltransferase / amino-acid N-acetyltransferase: argJ.

Arginine biosynthesis, ornithine => arginine (module M00844, complete in this genome):
1) Carbamoyl phosphate + L-Ornithine => L-Citrulline. Carbamoyl phosphate + L-Ornithine <=> Orthophosphate + L-Citrulline (R01398, EC 2.1.3.3). Catalysed by ornithine carbamoyltransferase: argF (RT761_02436).
2) L-Citrulline + L-Aspartate => N-(L-Arginino)succinate. ATP + L-Citrulline + L-Aspartate <=> AMP + Diphosphate + N-(L-Arginino)succinate (R01954, EC 6.3.4.5). Catalysed by argininosuccinate synthase: argG (RT761_01490).
3) N-(L-Arginino)succinate => L-Arginine + Fumarate. N-(L-Arginino)succinate <=> Fumarate + L-Arginine (R01086, EC 4.3.2.1). Catalysed by argininosuccinate lyase: argH (RT761_01491).

Ornithine-ammonia cycle (module M00978, partly present):
1) Ammonia => L-Glutamine. ATP + L-Glutamate + Ammonia <=> ADP + Orthophosphate + L-Glutamine (R00253, EC 6.3.1.2). Catalysed by glutamine synthetase: glnA_1 (RT761_00184), glnA_2 (RT761_01492).
2) L-Glutamine => Carbamoyl phosphate. 2 ATP + L-Glutamine + HCO3- + H2O <=> 2 ADP + Orthophosphate + L-Glutamate + Carbamoyl phosphate (R00575, EC 6.3.5.5). Catalysed by carbamoyl-phosphate synthase large subunit: carB (RT761_01537); carbamoyl-phosphate synthase small subunit: carA (RT761_01536).
3) Carbamoyl phosphate => L-Citrulline. Reaction R01398 (argF), as in step 1 of module M00844.
4) L-Citrulline => N-(L-Arginino)succinate. Reaction R01954 (argG), as in step 2 of module M00844.
5) N-(L-Arginino)succinate => L-Arginine. Reaction R01086 (argH), as in step 3 of module M00844.
6) L-Arginine => CO2 + Ammonia. Reaction R13308. No gene is listed for this step.

Further reactions:
* N-Acetyl-L-citrulline => L-Citrulline. N-Acetyl-L-citrulline + H2O <=> Acetate + L-Citrulline (R09107, EC 3.5.1.16). Catalysed by acetylornithine deacetylase: argE.
* L-Glutamate <=> Ammonia. L-Glutamate + NAD+ + H2O <=> 2-Oxoglutarate + Ammonia + NADH + H+ (R00243, EC 1.4.1.3). Catalysed by glutamate dehydrogenase (NAD(P)+): gdhA_1 (RT761_00981), gdhA_2 (RT761_01250), gdhA_3 (RT761_01894).
* L-Glutamate <=> Ammonia. L-Glutamate + NADP+ + H2O <=> 2-Oxoglutarate + Ammonia + NADPH + H+ (R00248, EC 1.4.1.3). Catalysed by glutamate dehydrogenase (NAD(P)+): gdhA_1, gdhA_2, gdhA_3.
* L-Glutamine => Ammonia. L-Glutamine + H2O <=> L-Glutamate + Ammonia (R00256, EC 3.5.1.2, 6.3.5.5). Catalysed by carbamoyl-phosphate synthase large subunit: carB; carbamoyl-phosphate synthase small subunit: carA; phosphoribosylformylglycinamidine synthase subunit PurQ / glutaminase: purQ (RT761_02181).
* 2-Oxoglutarate => L-Glutamate. L-Aspartate + 2-Oxoglutarate <=> Oxaloacetate + L-Glutamate (R00355, EC 2.6.1.1). Catalysed by aspartate aminotransferase: RT761_00878, aspC (RT761_01324).

Modules complete in this genome:
* Ornithine biosynthesis, glutamate => ornithine (M00028)
* Arginine biosynthesis, ornithine => arginine (M00844)
